Organism: Mus musculus (translated from human by orthology)
Evidence: text mining, prediction, high-throughput screens or automatic expansion of pathway diagrams; not curated as such by hand

Text-mined or predicted regulation:
- Transcription factors without a cited paper, each regulates transcription of [this gene product]: Cebpa, Ctcf, E2f1, Egr1, Hnf4a, Tfap2c [PAZAR, DoRothEA confidence D]

Target: Znf641
Identifier: Q8BZ34
Protein name: Zinc finger protein 641